Transport of connexons to the plasma membrane

Organism: Bos taurus
Source: Reactome R-BTA-190872

Inferred computationally, by protein orthology, from the curated human pathway; names of forms and residue numbers follow that pathway's proteins.

PMID: 7691412, 12149451, 8404537, 8522583, 17289573

Parent pathway: Gap junction assembly
Child pathways:
- Microtubule-dependent trafficking of connexons from Golgi to the plasma membrane

Steps:

Reaction 1: Microtubule-independent trafficking of connexons to the plasma membrane
Reaction: Connexin 26 Connexon [endoplasmic reticulum-Golgi intermediate compartment] → Connexon 26 [plasma membrane]
Where:
  Connexin 26 Connexon = complex of 6 GJB2
  Connexon 26 = complex of 6 GJB2
PMID: 11719551, 16823880, 12064594, 9508761

Participating genes (sub-pathways included) (2): GJA1, GJB2